MAPK signaling pathway - yeast in Kluyveromyces marxianus
Subsystem of ecModel (Yeast-Species-GEMs, ec_Kluyveromyces_marxianus_GEM), a genome-scale metabolic model of Kluyveromyces marxianus. It holds 32 reactions and 12 genes.

1. catalase (r_0256), EC 1.11.1.6
   2 hydrogen peroxide → 2 H2O + oxygen  (peroxisome)
   Genes: CTA1

2. L-lactaldehyde:NADP+ 1-oxidoreductase (r_0688), EC 1.1.1.-, 1.1.1.21, 1.1.1.265, 1.1.1.283
   H+ + methylglyoxal + NADPH → (S)-lactaldehyde + NADP(+)  (cytoplasm)
   Genes: GRE3 or GRE2

3. phosphatidylinositol 4-kinase (1-16:0, 2-16:1), cell envelope (r_2820), EC 2.7.1.67
   ATP + 1-phosphatidyl-1D-myo-inositol (1-16:0, 2-16:1) → H+ + ADP + 1-phosphatidyl-1D-myo-inositol 4-phosphate (1-16:0, 2-16:1)  (cell envelope)
   Genes: LSB6 or STT4

4. PI 4-P 5-kinase (1-16:0, 2-16:1), cell envelope (r_2868), EC 2.7.1.68
   ATP + 1-phosphatidyl-1D-myo-inositol 4-phosphate (1-16:0, 2-16:1) → H+ + ADP + 1-phosphatidyl-1D-myo-inositol 4,5-bisphosphate (1-16:0, 2-16:1)  (cell envelope)
   Genes: MSS4

5. phosphatidylinositol 4-kinase (1-16:1, 2-16:1), cell envelope (r_2821), EC 2.7.1.67
   ATP + 1-phosphatidyl-1D-myo-inositol (1-16:1, 2-16:1) → H+ + ADP + 1-phosphatidyl-1D-myo-inositol 4-phosphate (1-16:1, 2-16:1)  (cell envelope)
   Genes: LSB6 or STT4

6. PI 4-P 5-kinase (1-16:1, 2-16:1), cell envelope (r_2869), EC 2.7.1.68
   ATP + 1-phosphatidyl-1D-myo-inositol 4-phosphate (1-16:1, 2-16:1) → H+ + ADP + 1-phosphatidyl-1D-myo-inositol 4,5-bisphosphate (1-16:1, 2-16:1)  (cell envelope)
   Genes: MSS4

7. phosphatidylinositol 4-kinase (1-18:0, 2-16:1), cell envelope (r_2822), EC 2.7.1.67
   ATP + 1-phosphatidyl-1D-myo-inositol (1-18:0, 2-16:1) → H+ + ADP + 1-phosphatidyl-1D-myo-inositol 4-phosphate (1-18:0, 2-16:1)  (cell envelope)
   Genes: LSB6 or STT4

8. PI 4-P 5-kinase (1-18:0, 2-16:1), cell envelope (r_2870), EC 2.7.1.68
   ATP + 1-phosphatidyl-1D-myo-inositol 4-phosphate (1-18:0, 2-16:1) → H+ + ADP + 1-phosphatidyl-1D-myo-inositol 4,5-bisphosphate (1-18:0, 2-16:1)  (cell envelope)
   Genes: MSS4

9. phosphatidylinositol 4-kinase (1-18:1, 2-16:1), cell envelope (r_2823), EC 2.7.1.67
   ATP + 1-phosphatidyl-1D-myo-inositol (1-18:1, 2-16:1) → H+ + ADP + 1-phosphatidyl-1D-myo-inositol 4-phosphate (1-18:1, 2-16:1)  (cell envelope)
   Genes: LSB6 or STT4

10. PI 4-P 5-kinase (1-18:1, 2-16:1), cell envelope (r_2871), EC 2.7.1.68
   ATP + 1-phosphatidyl-1D-myo-inositol 4-phosphate (1-18:1, 2-16:1) → H+ + ADP + 1-phosphatidyl-1D-myo-inositol 4,5-bisphosphate (1-18:1, 2-16:1)  (cell envelope)
   Genes: MSS4

11. phosphatidylinositol 4-kinase (1-16:0, 2-18:1), cell envelope (r_2824), EC 2.7.1.67
   ATP + 1-phosphatidyl-1D-myo-inositol (1-16:0, 2-18:1) → H+ + ADP + 1-phosphatidyl-1D-myo-inositol 4-phosphate (1-16:0, 2-18:1)  (cell envelope)
   Genes: LSB6 or STT4

12. PI 4-P 5-kinase (1-16:0, 2-18:1), cell envelope (r_2872), EC 2.7.1.68
   ATP + 1-phosphatidyl-1D-myo-inositol 4-phosphate (1-16:0, 2-18:1) → H+ + ADP + 1-phosphatidyl-1D-myo-inositol 4,5-bisphosphate (1-16:0, 2-18:1)  (cell envelope)
   Genes: MSS4

13. phosphatidylinositol 4-kinase (1-16:1, 2-18:1), cell envelope (r_2825), EC 2.7.1.67
   ATP + 1-phosphatidyl-1D-myo-inositol (1-16:1, 2-18:1) → H+ + ADP + 1-phosphatidyl-1D-myo-inositol 4-phosphate (1-16:1, 2-18:1)  (cell envelope)
   Genes: LSB6 or STT4

14. PI 4-P 5-kinase (1-16:1, 2-18:1), cell envelope (r_2873), EC 2.7.1.68
   ATP + 1-phosphatidyl-1D-myo-inositol 4-phosphate (1-16:1, 2-18:1) → H+ + ADP + 1-phosphatidyl-1D-myo-inositol 4,5-bisphosphate (1-16:1, 2-18:1)  (cell envelope)
   Genes: MSS4

15. phosphatidylinositol 4-kinase (1-18:0, 2-18:1), cell envelope (r_2826), EC 2.7.1.67
   ATP + 1-phosphatidyl-1D-myo-inositol (1-18:0, 2-18:1) → H+ + ADP + 1-phosphatidyl-1D-myo-inositol 4-phosphate (1-18:0, 2-18:1)  (cell envelope)
   Genes: LSB6 or STT4

16. PI 4-P 5-kinase (1-18:0, 2-18:1), cell envelope (r_2874), EC 2.7.1.68
   ATP + 1-phosphatidyl-1D-myo-inositol 4-phosphate (1-18:0, 2-18:1) → H+ + ADP + 1-phosphatidyl-1D-myo-inositol 4,5-bisphosphate (1-18:0, 2-18:1)  (cell envelope)
   Genes: MSS4

17. phosphatidylinositol 4-kinase (1-18:1, 2-18:1), cell envelope (r_2827), EC 2.7.1.67
   ATP + 1-phosphatidyl-1D-myo-inositol (1-18:1, 2-18:1) → H+ + ADP + 1-phosphatidyl-1D-myo-inositol 4-phosphate (1-18:1, 2-18:1)  (cell envelope)
   Genes: LSB6 or STT4

18. PI 4-P 5-kinase (1-18:1, 2-18:1), cell envelope (r_2875), EC 2.7.1.68
   ATP + 1-phosphatidyl-1D-myo-inositol 4-phosphate (1-18:1, 2-18:1) → H+ + ADP + 1-phosphatidyl-1D-myo-inositol 4,5-bisphosphate (1-18:1, 2-18:1)  (cell envelope)
   Genes: MSS4

19. PI 4-P 5-kinase (1-16:0, 2-16:1), nucleus (r_2860), EC 2.7.1.68
   ATP + 1-phosphatidyl-1D-myo-inositol 4-phosphate (1-16:0, 2-16:1) → ADP + H+ + 1-phosphatidyl-1D-myo-inositol 4,5-bisphosphate (1-16:0, 2-16:1)  (nucleus)
   Genes: MSS4

20. PI 4-P 5-kinase (1-16:1, 2-16:1), nucleus (r_2861), EC 2.7.1.68
   ATP + 1-phosphatidyl-1D-myo-inositol 4-phosphate (1-16:1, 2-16:1) → ADP + H+ + 1-phosphatidyl-1D-myo-inositol 4,5-bisphosphate (1-16:1, 2-16:1)  (nucleus)
   Genes: MSS4

21. PI 4-P 5-kinase (1-18:0, 2-16:1), nucleus (r_2862), EC 2.7.1.68
   ATP + 1-phosphatidyl-1D-myo-inositol 4-phosphate (1-18:0, 2-16:1) → ADP + H+ + 1-phosphatidyl-1D-myo-inositol 4,5-bisphosphate (1-18:0, 2-16:1)  (nucleus)
   Genes: MSS4

22. PI 4-P 5-kinase (1-18:1, 2-16:1), nucleus (r_2863), EC 2.7.1.68
   ATP + 1-phosphatidyl-1D-myo-inositol 4-phosphate (1-18:1, 2-16:1) → ADP + H+ + 1-phosphatidyl-1D-myo-inositol 4,5-bisphosphate (1-18:1, 2-16:1)  (nucleus)
   Genes: MSS4

23. PI 4-P 5-kinase (1-16:0, 2-18:1), nucleus (r_2864), EC 2.7.1.68
   ATP + 1-phosphatidyl-1D-myo-inositol 4-phosphate (1-16:0, 2-18:1) → ADP + H+ + 1-phosphatidyl-1D-myo-inositol 4,5-bisphosphate (1-16:0, 2-18:1)  (nucleus)
   Genes: MSS4

24. PI 4-P 5-kinase (1-16:1, 2-18:1), nucleus (r_2865), EC 2.7.1.68
   ATP + 1-phosphatidyl-1D-myo-inositol 4-phosphate (1-16:1, 2-18:1) → ADP + H+ + 1-phosphatidyl-1D-myo-inositol 4,5-bisphosphate (1-16:1, 2-18:1)  (nucleus)
   Genes: MSS4

25. PI 4-P 5-kinase (1-18:0, 2-18:1), nucleus (r_2866), EC 2.7.1.68
   ATP + 1-phosphatidyl-1D-myo-inositol 4-phosphate (1-18:0, 2-18:1) → ADP + H+ + 1-phosphatidyl-1D-myo-inositol 4,5-bisphosphate (1-18:0, 2-18:1)  (nucleus)
   Genes: MSS4

26. PI 4-P 5-kinase (1-18:1, 2-18:1), nucleus (r_2867), EC 2.7.1.68
   ATP + 1-phosphatidyl-1D-myo-inositol 4-phosphate (1-18:1, 2-18:1) → ADP + H+ + 1-phosphatidyl-1D-myo-inositol 4,5-bisphosphate (1-18:1, 2-18:1)  (nucleus)
   Genes: MSS4

27. 1,3-beta-glucan synthase (arm) (arm_r_0005)
   UDP-D-glucose → pmet_r_0005  (cytoplasm)
   Genes: GSC2 or FKS3 or (FKS1 and ELO2)

28. 1,3-beta-glucan synthase (No1) (r_0005No1)
   pmet_r_0005 [cytoplasm] + 2.0129e-05 prot_W0THG6 [cytoplasm] → (1->3)-beta-D-glucan [cell envelope] + H+ [cytoplasm] + UDP [cytoplasm]
   Genes: GSC2

29. 1,3-beta-glucan synthase (No2) (r_0005No2)
   pmet_r_0005 [cytoplasm] + 2.0129e-05 prot_W0T4N5 [cytoplasm] → (1->3)-beta-D-glucan [cell envelope] + H+ [cytoplasm] + UDP [cytoplasm]
   Genes: ELO2

30. catalase (No1) (r_0255No1)
   2 hydrogen peroxide + 3.268e-10 prot_W0TDD2 → 2 H2O + oxygen  (cytoplasm)
   Genes: CTT1

31. glycerol-3-phosphate dehydrogenase (NAD) (No1) (r_0491No1)
   dihydroxyacetone phosphate + H+ + NADH + 7.1225e-07 prot_W0T4T5 → glycerol 3-phosphate + NAD  (cytoplasm)
   Genes: GPD2

32. glycerol-3-phosphate dehydrogenase (NAD) (No1) (r_0492No1)
   dihydroxyacetone phosphate [mitochondrion] + H+ [mitochondrion] + NADH [mitochondrion] + 7.1225e-07 prot_W0T4T5 [cytoplasm] → glycerol 3-phosphate [mitochondrion] + NAD [mitochondrion]
   Genes: GPD2

Genes: CTA1, GRE3, GRE2, LSB6, STT4, MSS4, GSC2, FKS3, FKS1, ELO2, CTT1, GPD2